# Photosynthesis > photophosphorylation > photosystem II > photosynthetic acclimation > non-photochemical quenching (NPQ) > qE/qZ-type quenching > regulatory protein (NPQ7)

Organism: Lotus japonicus
Source: MapMan bin assignment (MapMan store resource 543)

Genes assigned to this bin (1):
- lotjagi4g1v0039300

Identifier: 1.1.1.5.3.1.8
Parent bin: Photosynthesis > photophosphorylation > photosystem II > photosynthetic acclimation > non-photochemical quenching (NPQ) > qE/qZ-type quenching
